MapMan bin: Protein modification > phosphorylation > protein kinase (BUB)
Species: Chenopodium quinoa
Database: MapMan bin assignment (PLAZA 5.0)
Identifier: 18.4.8
Parent bin: Protein modification > phosphorylation

Genes assigned to this bin (2):
- LOC110683855 (mitotic checkpoint serine/threonine-protein kinase BUB1-like)
- AUR62038885
